Pathway: Riboflavin metabolism - Streptococcus pyogenes MGAS5005 (serotype M1)
KEGG pathway spz00740
Organism: Streptococcus pyogenes MGAS5005 (serotype M1) (Prokaryotes > Bacteria > Bacilli > Streptococcus)
Projected from a reference pathway through KEGG orthologs, so not all of it need apply to this organism.
Class: Metabolism > Metabolism of cofactors and vitamins

## Reactions
5-Amino-6-(5'-phospho-D-ribitylamino)uracil => 5-Amino-6-(1-D-ribitylamino)uracil. 5-Amino-6-(5'-phospho-D-ribitylamino)uracil + H2O <=> 5-Amino-6-(1-D-ribitylamino)uracil + Orthophosphate (R07280, EC 3.1.3.104). Catalysed by 5-amino-6-(5-phospho-D-ribitylamino)uracil phosphatase: M5005_Spy1478.
Riboflavin => FMN. ATP + Riboflavin <=> ADP + FMN (R00549, EC 2.7.1.26). Catalysed by riboflavin kinase / FMN adenylyltransferase: mreA (M5005_Spy0960).
FMN => FAD. ATP + FMN <=> Diphosphate + FAD (R00161, EC 2.7.7.2). Catalysed by riboflavin kinase / FMN adenylyltransferase: mreA.
FMN => Riboflavin. FMN + H2O <=> Riboflavin + Orthophosphate (R00548, EC 3.1.3.2). Catalysed by acid phosphatase (class B): M5005_Spy0835.
Dimethylallyl diphosphate => Dimethylallyl phosphate. Dimethylallyl diphosphate + H2O <=> Dimethylallyl phosphate + Orthophosphate (R12896, EC 3.6.1.-). Catalysed by ADP-ribose diphosphatase: M5005_Spy0363.

## Compounds on the reference map, across all species
FAD; GTP; FMN; D-Ribulose 5-phosphate; Dimethylallyl diphosphate; Riboflavin; Ribitol; Reduced riboflavin; 5-Amino-6-(5'-phosphoribosylamino)uracil; 2,5-Diamino-6-(5-phospho-D-ribosylamino)pyrimidin-4(3H)-one; FADH2; Prenol; Lumichrome; Reduced FMN; Dimethylbenzimidazole; 6,7-Dimethyl-8-(D-ribityl)lumazine; 5-Amino-6-(5'-phospho-D-ribitylamino)uracil; 5-Amino-6-(1-D-ribitylamino)uracil; 7-Hydroxy-6-methyl-8-ribityllumazine; L-3,4-Dihydroxybutan-2-one 4-phosphate; 2-Amino-5-formylamino-6-(5-phospho-D-ribosylamino)pyrimidin-4(3H)-one; 2,5-Diamino-6-(5-phospho-D-ribitylamino)pyrimidin-4(3H)-one; Dimethylallyl phosphate; Prenylated FMNH2

## Related pathways
Pentose phosphate pathway; Pentose and glucuronate interconversions; Purine metabolism; Terpenoid backbone biosynthesis
